L-tryptophan biosynthesis in Defluviicoccus vanus

Class: Amino-acid biosynthesis. Proteins placed by automatic annotation (unreviewed entries).

Sub-pathway: L-tryptophan from chorismate
Step 1 of 5: anthranilate synthase (EC 4.1.3.27). Genes: trpE (HQ394_01585, A0A7H1MXV5)
  chorismate + L-glutamine = anthranilate + pyruvate + L-glutamate + H(+) [RHEA:21732]
Step 2 of 5: anthranilate phosphoribosyltransferase (EC 2.4.2.18). Genes: trpD (HQ394_04655, A0A7H1MZ90)
  N-(5-phospho-beta-D-ribosyl)anthranilate + diphosphate = 5-phospho-alpha-D-ribose 1-diphosphate + anthranilate [RHEA:11768]
Step 3 of 5: phosphoribosylanthranilate isomerase (EC 5.3.1.24). Genes: trpF (HQ394_04785, A0A7H1MZA9)
  N-(5-phospho-beta-D-ribosyl)anthranilate = 1-(2-carboxyphenylamino)-1-deoxy-D-ribulose 5-phosphate [RHEA:21540]
Step 5 of 5: tryptophan synthase (EC 4.2.1.20). Genes: trpB (HQ394_04780, A0A7H1MZA8), trpA (HQ394_04775, A0A7H1N5Z7)
  (1S,2R)-1-C-(indol-3-yl)glycerol 3-phosphate + L-serine = D-glyceraldehyde 3-phosphate + L-tryptophan + H2O [RHEA:10532]
